A KEGG organism pathway
Organism: Saccharomonospora xinjiangensis (Prokaryotes > Bacteria > Actinomycetota > Saccharomonospora)
The steps and any description are KEGG's general ones. This genome's genes are matched to them by orthology.

## Reaction sequence 1 (genes listed for only part of it)
Step 1: L-Tyrosine <=> 3-(4-Hydroxyphenyl)pyruvate. L-Tyrosine + 2-Oxoglutarate <=> 3-(4-Hydroxyphenyl)pyruvate + L-Glutamate (R00734, EC 2.6.1.1, 2.6.1.9). Catalysed by aspartate aminotransferase: EYD13_02090; histidinol-phosphate aminotransferase: pat (EYD13_01045).
Step 2: 3-(4-Hydroxyphenyl)pyruvate => Homogentisate. 3-(4-Hydroxyphenyl)pyruvate + Oxygen <=> Homogentisate + CO2 (R02521, EC 1.13.11.27). Catalysed by 4-hydroxyphenylpyruvate dioxygenase: hpd (EYD13_17645).
Step 3: Homogentisate => 4-Maleylacetoacetate. Homogentisate + Oxygen <=> 4-Maleylacetoacetate (R02519, EC 1.13.11.5). Catalysed by homogentisate 1,2-dioxygenase: hmgA (EYD13_11745).
Step 4: 4-Maleylacetoacetate => 4-Fumarylacetoacetate. Reaction R03181. No gene is listed for this step.
Step 5: 4-Fumarylacetoacetate => Acetoacetate + Fumarate. Acetoacetate + Fumarate <=> 4-Fumarylacetoacetate + H2O (R01364, EC 3.7.1.2). Catalysed by fumarylacetoacetase: EYD13_11735.

## Further reactions
3,4-Dihydroxy-L-phenylalanine => Dopamine. 3,4-Dihydroxy-L-phenylalanine <=> Dopamine + CO2 (R02080, EC 4.1.1.28). Catalysed by aromatic-L-amino-acid/L-tryptophan decarboxylase: ddc (EYD13_18150).
L-Tyrosine => Tyramine. L-Tyrosine <=> Tyramine + CO2 (R00736, EC 4.1.1.28). Catalysed by aromatic-L-amino-acid/L-tryptophan decarboxylase: ddc.
Succinate semialdehyde => Succinate. Succinate semialdehyde + NAD+ + H2O <=> Succinate + NADH + H+ (R00713, EC 1.2.1.16). Catalysed by succinate-semialdehyde dehydrogenase / glutarate-semialdehyde dehydrogenase: gabD2 (EYD13_13775), gabD3 (EYD13_16765), gabD4 (EYD13_20480).
Succinate semialdehyde => Succinate. Succinate semialdehyde + NADP+ + H2O <=> Succinate + NADPH + H+ (R00714, EC 1.2.1.16, 1.2.1.79). Catalysed by succinate-semialdehyde dehydrogenase / glutarate-semialdehyde dehydrogenase: gabD2, gabD3, gabD4.
3,4-Dihydroxyphenylethyleneglycol <=> 3,4-Dihydroxymandelaldehyde. 3,4-Dihydroxyphenylethyleneglycol + NAD+ <=> 3,4-Dihydroxymandelaldehyde + NADH + H+ (R04880, EC 1.1.1.1). Catalysed by alcohol dehydrogenase, propanol-preferring: adh1 (EYD13_12795), adh2 (EYD13_12880).

## Compounds on the reference map, across all species
Pyruvate; Succinate; L-Tyrosine; Fumarate; Phenol; Acetoacetate; Succinate semialdehyde; 3,4-Dihydroxy-L-phenylalanine; Tyramine; Hydroquinone; Homogentisate; L-Noradrenaline; 2,5-Dihydroxybenzoate; 4-Hydroxyphenylacetate; L-Adrenaline; 4-Coumarate; Dopaquinone; 4-Maleylacetoacetate; 3,5-Diiodo-L-tyrosine; 4-Fumarylacetoacetate; 3,4-Dihydroxyphenylacetate; 3-(4-Hydroxyphenyl)pyruvate; Maleic acid; L-Dopachrome; Thyroxine; Rosmarinate; Maleylpyruvate; N-Methyltyramine; Triiodothyronine; 3-Fumarylpyruvate; 3-Iodo-L-tyrosine; 2-Oxohept-3-enedioate; 4-Chlorophenylacetate; Dopamine; 4-Hydroxyphenylacetaldehyde; (R)-3-(4-Hydroxyphenyl)lactate; 3,4-Dihydroxyphenylacetaldehyde; 3-(3,4-Dihydroxyphenyl)pyruvate; 5-Carboxy-2-oxohept-3-enedioate; 5,6-Dihydroxyindole-2-carboxylate; 5-Carboxymethyl-2-hydroxymuconate; 3-Amino-3-(4-hydroxyphenyl)propanoate; 2-Hydroxy-5-carboxymethylmuconate semialdehyde; 4-(L-Alanin-3-yl)-2-hydroxy-cis,cis-muconate 6-semialdehyde; 5-(L-Alanin-3-yl)-2-hydroxy-cis,cis-muconate 6-semialdehyde; 4-Hydroxyphenylacetyl-CoA; 2-Hydroxy-3-(4-hydroxyphenyl)propenoate; 3,4-Dihydroxyphenylethyleneglycol; 3,4-Dihydroxymandelaldehyde; 5,6-Dihydroxyindole; Indole-5,6-quinone; 3,4-Dihydroxymandelate; 3-Methoxy-4-hydroxyphenylacetaldehyde; Homovanillate; 3-Methoxy-4-hydroxyphenylglycolaldehyde; 3-Methoxy-4-hydroxymandelate; Gentisate aldehyde; 3-Methoxytyramine; L-Metanephrine; L-Normetanephrine; 3-Hydroxyphenylacetate; 3-Methoxy-4-hydroxyphenylethyleneglycol; 4-Hydroxyphenylacetylglutamic acid; p-Hydroxyphenylacetylglycine; 2-Hydroxyhepta-2,4-dienedioate; 2-Carboxy-2,3-dihydro-5,6-dihydroxyindole; 4-Hydroxyphenylethanol; Salidroside; Stizolobate; Stizolobinate; Hordenine; 2,4-Dihydroxyhept-2-enedioate; 3,4-Dihydroxyphenylpropanoate; Cysteinyldopa; Phaeomelanin; Eumelanin; 5,6-Indolequinone-2-carboxylic acid; (R)-3-(3,4-Dihydroxyphenyl)lactate; Atromentin

Name of this pathway: Tyrosine metabolism - Saccharomonospora xinjiangensis
KEGG pathway sacc00350
Class: Metabolism > Amino acid metabolism

## Related pathways
Citrate cycle (TCA cycle); Phenylalanine metabolism; Phenylalanine, tyrosine and tryptophan biosynthesis; Pyruvate metabolism; Butanoate metabolism
